Glycine biosynthesis in Sphingobacterium olei

Class: Amino-acid biosynthesis. Proteins placed by automatic annotation (unreviewed entries).

Sub-pathway: glycine from L-serine
Step 1 of 1: glycine hydroxymethyltransferase (EC 2.1.2.1). Genes: glyA (FAZ15_08515, A0A4U0P230)
  (6R)-5,10-methylene-5,6,7,8-tetrahydrofolate + glycine + H2O = (6S)-5,6,7,8-tetrahydrofolate + L-serine [RHEA:15481]
